Organism: Phyllostachys edulis
Source: MapMan bin assignment (PLAZA 5.0)

Genes assigned to this bin (1):
- PH02Gene06614

MapMan bin: Cell cycle organisation > organellar DNA replication > genome stability maintenance > regulatory factor (MSH1)
Identifier: 13.5.8.5
Parent bin: Cell cycle organisation > organellar DNA replication > genome stability maintenance
